Clusters of the STRING functional association network
Organism: Cucumis sativus
Each line gives the genes, then the name.

Csa_7G071690, Csa_7G451970, Csa_7G448820, Csa_6G382930, Csa_6G109670, Csa_6G115620, Csa_6G123970, Csa_6G513570, Csa_6G523450, Csa_5G161280, Csa_5G096460, Csa_5G223040, Csa_5G161980, Csa_5G151580, Csa_5G381780, Csa_5G588740, Csa_5G646710, Csa_4G296280, Csa_4G622230, Csa_3G027730, Csa_3G116670, Csa_4G646310, Csa_3G116660, Csa_3G121740, Csa_3G151410, Csa_3G462690, Csa_3G307680, Csa_3G815470, Csa_3G629240, Csa_3G851700, Csa_2G009320, Csa_2G171960, Csa_3G915110, Csa_2G171940, Csa_2G172480, Csa_2G060500, Csa_2G171950, Csa_2G172490, Csa_2G354690, Csa_2G172470, Csa_2G382760, Csa_2G074220, Csa_2G416790, Csa_2G172460, Csa_1G029600, Csa_2G382750, Csa_1G043320, Csa_1G042750, Csa_2G370360, Csa_1G050510, Csa_1G266160, Csa_1G523090, Csa_1G573020 -> Mixed, incl. Steroid binding, and MSP (Major sperm protein) domain
Csa_7G071690, Csa_7G451970, Csa_7G448820, Csa_6G382930, Csa_6G109670, Csa_6G115620, Csa_6G123970, Csa_6G513570, Csa_5G161280, Csa_5G096460, Csa_5G223040, Csa_5G161980, Csa_5G381780, Csa_5G646710, Csa_3G027730, Csa_3G116670, Csa_3G116660, Csa_3G151410, Csa_3G462690, Csa_3G307680, Csa_3G815470, Csa_3G629240, Csa_3G851700, Csa_2G009320, Csa_3G915110, Csa_2G060500, Csa_2G354690, Csa_2G382760, Csa_2G416790, Csa_1G029600, Csa_2G382750, Csa_1G043320, Csa_2G370360, Csa_1G050510, Csa_1G266160, Csa_1G523090, Csa_1G573020 -> Mixed, incl. Steroid binding, and MSP (Major sperm protein) domain
Csa_7G451970, Csa_6G109670, Csa_6G123970, Csa_6G513570, Csa_5G161280, Csa_5G161980, Csa_5G381780, Csa_3G027730, Csa_3G151410, Csa_3G629240, Csa_3G851700, Csa_2G060500, Csa_2G382760, Csa_2G416790, Csa_1G523090, Csa_1G573020 -> MSP (Major sperm protein) domain, and Oxysterol-binding protein
Csa_6G109670, Csa_6G123970, Csa_5G161280, Csa_5G161980, Csa_5G381780, Csa_3G027730, Csa_3G151410, Csa_3G851700, Csa_1G523090 -> MSP (Major sperm protein) domain, and Bile acid and bile salt metabolism
Csa_7G071430, Csa_5G157950, Csa_4G003730, Csa_3G017170, Csa_3G005040, Csa_3G363170, Csa_2G031150 -> Clp protease
Csa_6G513570, Csa_3G629240, Csa_2G382760, Csa_2G416790, Csa_1G573020 -> Bap31/Bap29 transmembrane region, and Negative regulation of cell growth
Csa_7G071690, Csa_7G448820, Csa_6G382930, Csa_6G115620, Csa_5G096460, Csa_5G223040, Csa_3G116670, Csa_3G462690, Csa_3G307680, Csa_3G815470, Csa_2G009320, Csa_3G915110, Csa_2G354690, Csa_1G029600, Csa_2G370360, Csa_1G050510, Csa_1G266160 -> Mixed, incl. Nonaspanin (TM9SF), and Lung seven transmembrane receptor
Csa_7G071690, Csa_6G382930, Csa_3G815470, Csa_2G009320, Csa_3G915110, Csa_2G354690, Csa_1G266160 -> Mixed, incl. Negative regulation of cell growth, and Beta-tubulin binding
Csa_7G448820, Csa_6G115620, Csa_5G223040, Csa_3G116670, Csa_3G307680, Csa_2G370360 -> Mixed, incl. Lung seven transmembrane receptor, and Phospholipid methyltransferase
Csa_6G523450, Csa_5G151580, Csa_5G588740, Csa_4G296280, Csa_4G646310, Csa_3G121740, Csa_2G171960, Csa_2G171940, Csa_2G172480, Csa_2G171950, Csa_2G172490, Csa_2G172470, Csa_2G074220, Csa_2G172460, Csa_1G042750 -> Mixed, incl. Arsenite methyltransferase-like, and Gdt1 family
Csa_6G523450, Csa_2G171960, Csa_2G172480, Csa_2G172490, Csa_2G172470, Csa_2G172460 -> Arsenite methyltransferase-like, and FAD binding domain
Csa_5G151580, Csa_5G588740, Csa_3G121740, Csa_2G074220, Csa_1G042750 -> Gdt1 family, and Probable O-methyltransferase UstE-like
Csa_7G046710, Csa_7G284440, Csa_6G124000, Csa_5G613500, Csa_3G836490, Csa_1G169990, Csa_1G071890 -> Alternative NADH dehydrogenase, and Electron-transferring-flavoprotein dehydrogenase activity
Csa_7G069160, Csa_7G407810, Csa_7G414450, Csa_7G193720, Csa_7G389480, Csa_7G430160, Csa_6G153500, Csa_6G326930, Csa_6G521020, Csa_6G516500, Csa_4G016440, Csa_5G605150, Csa_4G009340, Csa_4G083610, Csa_3G154410, Csa_3G044520, Csa_3G536650, Csa_3G159420, Csa_3G736680, Csa_3G159410, Csa_3G183890, Csa_3G872110, Csa_2G381820, Csa_1G364960, Csa_1G462030, Csa_1G478060 -> Mostly uncharacterized, incl. Phylloplanin-like, and Ribonuclease T2, His active site 1
Csa_7G407810, Csa_7G414450, Csa_7G193720, Csa_7G430160, Csa_6G326930, Csa_6G521020, Csa_5G605150, Csa_3G154410, Csa_3G536650, Csa_3G159420, Csa_3G736680, Csa_3G159410, Csa_1G462030 -> Mixed, incl. Phylloplanin-like, and Ribonuclease T2, His active site 1
Csa_7G407810, Csa_7G414450, Csa_7G193720, Csa_6G326930, Csa_6G521020, Csa_3G536650, Csa_1G462030 -> Mixed, incl. Transcription factor IBH1-like, and AWPM-19-like
Csa_7G389480, Csa_6G153500, Csa_6G516500, Csa_4G083610, Csa_3G044520, Csa_3G183890, Csa_3G872110, Csa_2G381820, Csa_1G364960, Csa_1G478060 -> Mixed, incl. Aldolase/RraA, and Trichome birefringence-like family
Csa_7G389480, Csa_6G153500, Csa_3G183890, Csa_1G364960, Csa_1G478060 -> Mixed, incl. Plant-type cell wall modification, and Receptor-like protein kinase FERONIA-like
Csa_7G431370, Csa_7G431390, Csa_7G431380, Csa_6G302170, Csa_6G511010, Csa_5G002050, Csa_6G500530, Csa_5G613530, Csa_5G647470, Csa_5G647500, Csa_5G647480, Csa_3G018820, Csa_3G036510, Csa_3G128960, Csa_3G781040, Csa_3G822340, Csa_3G736570, Csa_3G874380, Csa_2G060390, Csa_2G377910, Csa_1G295140, Csa_1G537480, Csa_1G423300, Csa_1G542480 -> Thioredoxin-like, and NUDIX hydrolase domain
Csa_6G500530, Csa_5G647470, Csa_5G647500, Csa_5G647480, Csa_3G036510, Csa_3G128960, Csa_3G874380, Csa_2G060390, Csa_2G377910, Csa_1G295140, Csa_1G537480, Csa_1G423300, Csa_1G542480 -> Thioredoxin-like, and Actin filament severing
Csa_5G647470, Csa_5G647500, Csa_3G036510, Csa_3G128960, Csa_3G874380, Csa_2G060390, Csa_1G295140, Csa_1G542480 -> Thioredoxin-like, and Actin filament severing
Csa_7G431370, Csa_7G431390, Csa_7G431380, Csa_6G302170, Csa_6G511010, Csa_5G613530, Csa_3G018820, Csa_3G781040, Csa_3G822340, Csa_3G736570 -> NUDIX hydrolase domain
Csa_7G431370, Csa_7G431390, Csa_7G431380, Csa_6G302170, Csa_6G511010 -> Peptidase family M49, and RNA polymerase II transcription factor SIII, subunit A
Csa_7G372340, Csa_7G047420, Csa_6G073990, Csa_6G054850, Csa_6G128580, Csa_5G146930, Csa_6G504580, Csa_5G523690, Csa_5G092940, Csa_5G571470, Csa_5G454720, Csa_4G420160, Csa_4G268080, Csa_4G110580, Csa_4G291890, Csa_3G000170, Csa_4G337340, Csa_3G036560, Csa_3G106000, Csa_3G000180, Csa_3G106010, Csa_3G183390, Csa_3G000690, Csa_3G543170, Csa_3G171190, Csa_3G597870, Csa_3G681670, Csa_3G687750, Csa_3G638530, Csa_3G733240, Csa_3G902360, Csa_3G902330, Csa_2G360800, Csa_2G371610, Csa_2G416200, Csa_2G297210, Csa_2G418880, Csa_2G371110, Csa_1G021980, Csa_1G045560, Csa_1G000680, Csa_1G420860, Csa_1G064740, Csa_1G599560, Csa_1G226440, Csa_1G404660 -> Mixed, incl. Sodium Bile acid symporter family, and Malate transmembrane transport
Csa_7G372340, Csa_6G073990, Csa_5G523690, Csa_5G571470, Csa_5G454720, Csa_4G110580, Csa_4G291890, Csa_3G000170, Csa_4G337340, Csa_3G036560, Csa_3G106000, Csa_3G000180, Csa_3G106010, Csa_3G183390, Csa_3G000690, Csa_3G543170, Csa_3G171190, Csa_3G687750, Csa_3G638530, Csa_3G902360, Csa_3G902330, Csa_2G360800, Csa_2G418880, Csa_1G045560, Csa_1G420860, Csa_1G064740, Csa_1G404660 -> Mixed, incl. Sodium Bile acid symporter family, and Membrane transport protein
Csa_6G073990, Csa_5G571470, Csa_5G454720, Csa_4G110580, Csa_4G291890, Csa_3G000170, Csa_4G337340, Csa_3G000180, Csa_3G183390, Csa_3G000690, Csa_3G543170, Csa_3G687750, Csa_3G638530, Csa_3G902360, Csa_3G902330, Csa_1G045560, Csa_1G420860 -> Mixed, incl. Membrane transport protein, and Citrate carrier CitT-related
Csa_4G110580, Csa_4G291890, Csa_3G183390, Csa_3G687750, Csa_3G638530, Csa_1G045560 -> Mixed, incl. Citrate carrier CitT-related, and Protein of unknown function DUF819
Csa_6G073990, Csa_5G571470, Csa_5G454720, Csa_3G000170, Csa_3G000690 -> Protein PIN-LIKES 1/3/4/5/7, and Malic enzyme activity
Csa_7G372340, Csa_5G523690, Csa_3G106000, Csa_3G171190, Csa_2G418880, Csa_1G064740 -> Secondary active monocarboxylate transmembrane transporter activity, and Sodium Bile acid symporter family
Csa_7G047420, Csa_6G054850, Csa_6G128580, Csa_5G146930, Csa_6G504580, Csa_5G092940, Csa_4G420160, Csa_4G268080, Csa_3G597870, Csa_3G681670, Csa_3G733240, Csa_2G371610, Csa_2G416200, Csa_2G297210, Csa_2G371110, Csa_1G021980, Csa_1G000680, Csa_1G599560, Csa_1G226440 -> Mixed, incl. Malate transmembrane transport, and Syncytium formation
Csa_7G047420, Csa_6G128580, Csa_5G146930, Csa_5G092940, Csa_3G681670, Csa_3G733240, Csa_2G371610, Csa_2G416200, Csa_2G371110, Csa_1G226440 -> Mixed, incl. Syncytium formation, and Thiosulfate transport
Csa_7G047420, Csa_5G092940, Csa_3G733240, Csa_2G416200, Csa_1G226440 -> Mixed, incl. Brassinosteroid receptor BRI1, island domain, and Syncytium formation
Csa_6G054850, Csa_6G504580, Csa_4G268080, Csa_3G597870, Csa_2G297210, Csa_1G000680 -> Mitochondrial phosphate ion transmembrane transport, and S-adenosyl-L-methionine transport
PT2-1, Csa_7G025740, Csa_7G067510, Csa_6G040590, Csa_7G396470, Csa_6G108460, Csa_6G517350, Csa_5G637670, Csa_4G107370, Csa_5G608190, Csa_4G309170, Csa_4G664440, Csa_3G135100, Csa_3G598370, Csa_3G608690, Csa_3G732520, Csa_3G389840, Csa_3G731730, Csa_2G006260, Csa_3G814340, Csa_2G010210, Csa_2G008140, Csa_3G851810, Csa_2G175170, Csa_2G287040, Csa_1G004160, Csa_1G025850, Csa_2G424710, Csa_1G025855, Csa_1G338930, Csa_1G528480, Csa_1G264580, Csa_1G666970, Csa_1G690260, Csa_1G528610 -> Mixed, incl. Inorganic phosphate transmembrane transporter activity, and SPX domain
PT2-1, Csa_7G025740, Csa_7G067510, Csa_6G040590, Csa_7G396470, Csa_6G108460, Csa_6G517350, Csa_5G637670, Csa_4G107370, Csa_5G608190, Csa_4G309170, Csa_4G664440, Csa_3G135100, Csa_3G598370, Csa_3G608690, Csa_3G732520, Csa_3G389840, Csa_3G731730, Csa_2G006260, Csa_3G814340, Csa_2G010210, Csa_2G008140, Csa_2G175170, Csa_2G287040, Csa_1G338930, Csa_1G528480, Csa_1G264580, Csa_1G666970, Csa_1G690260, Csa_1G528610 -> Mixed, incl. Inorganic phosphate transmembrane transporter activity, and SPX domain
Csa_7G332900, Csa_5G527890, Csa_5G607990, Csa_3G154310, Csa_3G239830, Csa_2G169720 -> Chaperonin Cpn60, conserved site, and Clp protease, ATP-binding subunit ClpX
Csa_7G396470, Csa_6G108460, Csa_6G517350, Csa_5G637670, Csa_5G608190, Csa_3G135100, Csa_3G608690, Csa_3G389840, Csa_2G006260, Csa_3G814340, Csa_2G010210, Csa_2G175170, Csa_2G287040, Csa_1G338930, Csa_1G666970, Csa_1G690260 -> Mixed, incl. SPX domain-containing protein, and PHR1-like
Csa_7G396470, Csa_6G108460, Csa_6G517350, Csa_5G637670, Csa_5G608190, Csa_3G608690, Csa_2G006260, Csa_2G010210, Csa_2G287040, Csa_1G338930, Csa_1G666970 -> Mixed, incl. SPX domain-containing protein, and E3 ubiquitin-protein ligase BAH1
Csa_3G608690, Csa_2G006260, Csa_2G010210, Csa_1G338930, Csa_1G666970 -> SPX domain-containing protein, and PHR1-like
Csa_7G396470, Csa_6G108460, Csa_6G517350, Csa_5G637670, Csa_5G608190 -> SPX domain
